Organism: Saccharomyces cerevisiae

Inferred computationally, by protein orthology, from the curated human pathway; names of forms and residue numbers follow that pathway's proteins.

Steps:

Step 1: Branching and elongation of mother and daughter filaments
3 G-actin + Mother filament:ARP2/3:actin:ADP -> Mother filament:branching complex:daughter filament
Compartment: cytosol
Where:
  G-actin = complex of ATP, ACT1(1-375)
  Mother filament:ARP2/3:actin:ADP = complex of ARP2/3 complex (ATP bound), Actin:ADP, F-actin
  ARP2/3 complex (ATP bound) = complex of ARC18, ARC35, ARC19, ACTR3:ATP, ARC40(2-372), ARC40(1-370), ARC15, ACTR2:ATP
  ACTR3:ATP = complex of ARP3, ATP
  ACTR2:ATP = complex of ATP, ACTR2 (ARP2)
  Actin:ADP = complex of ADP, ACT1(1-375)
  Mother filament:branching complex:daughter filament = complex of ARP2/3 complex (ATP bound), 2 F-actin
References, PMID: 18391171, 15040784

Participating genes (8): ACT1, ARC15, ARC18, ARC19, ARC35, ARC40, ARP2, ARP3

These steps make up the pathway: RHO GTPases Activate WASPs and WAVEs
Reactome R-SCE-5663213

Parent pathway: RHO GTPase Effectors

References, PMID: 24969695